L-arginine degradation via ADI pathway in Micromonospora pallida

Class: Amino-acid degradation. Proteins placed by automatic annotation (unreviewed entries).

Sub-pathway: carbamoyl phosphate from L-arginine
Step 1 of 2: arginine deiminase (EC 3.5.3.6). Genes: arcA (GA0074692_5221, A0A1C6TB82)
  L-arginine + H2O = L-citrulline + NH4(+) [RHEA:19597]
